MapMan bin: Multi-process regulation > phosphatidylinositol and inositol phosphate system > degradation > SAC phosphoinositide phosphatase activities > SAC-group-III phosphoinositide phosphatase
Species: Actinidia chinensis
Database: MapMan bin assignment (PLAZA 5.0)
Identifier: 27.5.2.7.3
Parent bin: Multi-process regulation > phosphatidylinositol and inositol phosphate system > degradation > SAC phosphoinositide phosphatase activities

Genes assigned to this bin (1):
- Actinidia18410
